# DNA damage response > homologous recombination repair (HR) > BRCC DNA-damage response complex > component NBA1

Organism: Vaccinium macrocarpon
Source: MapMan bin assignment (PLAZA 5.0)

Genes assigned to this bin (1):
- vmacro00161

Identifier: 14.3.2.5
Parent bin: DNA damage response > homologous recombination repair (HR) > BRCC DNA-damage response complex
